# Teichoic acid biosynthesis - Mycoplasma yeatsii
KEGG pathway myt00552
Organism: Mycoplasma yeatsii (Prokaryotes > Bacteria > Mycoplasmatota > Mycoplasma)
Genes are placed on KEGG's reference pathway by orthology. The organism may not use every step.
Class: Metabolism > Glycan biosynthesis and metabolism

## Reactions
Phosphatidylglycerol + Glc2-DAG => GroP-Glc2DAG. Phosphatidylglycerol + Glc2-DAG <=> 1,2-Diacyl-sn-glycerol + GroP-Glc2DAG (R12900, EC 2.7.8.20). Catalysed by lipoteichoic acid synthase: MYE_00665.
Phosphatidylglycerol + GroP-Glc2DAG => Polyglycerolphosphate lipoteichoic acid. n Phosphatidylglycerol + GroP-Glc2DAG <=> n 1,2-Diacyl-sn-glycerol + Polyglycerolphosphate lipoteichoic acid (R12901). Catalysed by lipoteichoic acid synthase: MYE_00665.
Phosphatidylglycerol + GroP-Gal-Glc-DAG => Polyglycerolphosphate lipoteichoic acid. n Phosphatidylglycerol + GroP-Gal-Glc-DAG <=> n 1,2-Diacyl-sn-glycerol + Polyglycerolphosphate lipoteichoic acid (R12813). Catalysed by lipoteichoic acid synthase: MYE_00665.
